# C5-Branched dibasic acid metabolism - Caproicibacterium lactatifermentans
KEGG pathway clf00660
Organism: Caproicibacterium lactatifermentans (Prokaryotes > Bacteria > Clostridia > Caproicibacterium)
Projected from a reference pathway through KEGG orthologs, so not all of it need apply to this organism.
Only part of this genome's gene assignments is listed here.
Class: Metabolism > Carbohydrate metabolism

## Isoleucine biosynthesis, pyruvate => 2-oxobutanoate (module M00535, partly present)
1. Pyruvate => (R)-2-Methylmalate. Reaction R07399.
2. (R)-2-Methylmalate <=> 2-Methylmaleate. (R)-2-Methylmalate <=> 2-Methylmaleate + H2O (R03896, EC 4.2.1.35). Catalysed by 3-isopropylmalate/(R)-2-methylmalate dehydratase large subunit: leuC (GJQ69_00575); 3-isopropylmalate/(R)-2-methylmalate dehydratase small subunit: leuD (GJQ69_00580).
3. 2-Methylmaleate <=> D-erythro-3-Methylmalate. 2-Methylmaleate + H2O <=> D-erythro-3-Methylmalate (R03898, EC 4.2.1.35). Catalysed by 3-isopropylmalate/(R)-2-methylmalate dehydratase large subunit: leuC; 3-isopropylmalate/(R)-2-methylmalate dehydratase small subunit: leuD.
4. D-erythro-3-Methylmalate <=> 2-Oxobutanoate. 2-Oxobutanoate + CO2 + NADH + H+ <=> D-erythro-3-Methylmalate + NAD+ (R00994, EC 1.1.1.85). Catalysed by 3-isopropylmalate dehydrogenase: leuB (GJQ69_01495).

## Further reactions
  Pyruvate => (S)-2-Acetolactate. (S)-2-Acetolactate + CO2 <=> 2 Pyruvate (R00226, EC 2.2.1.6). Catalysed by acetolactate synthase I/II/III large subunit: ilvB (GJQ69_08795), ilvB (GJQ69_09180); acetolactate synthase I/III small subunit: ilvN (GJQ69_08790), ilvN (GJQ69_09185).
